# Proteasome - Umezawaea sp. Da 62-37
KEGG pathway ume03050
Organism: Umezawaea sp. Da 62-37 (Prokaryotes > Bacteria > Actinomycetota > Umezawaea)
Genes are placed on KEGG's reference pathway by orthology. The organism may not use every step.
Class: Genetic Information Processing > Folding, sorting and degradation

[Genes]
arc (RM788_10315): proteasome ATPase [K13527]
prcA (RM788_10255): proteasome subunit alpha [K03432; EC 3.4.25.1]
prcB (RM788_10260): proteasome subunit beta [K03433; EC 3.4.25.1]
